A KEGG organism pathway
Organism: Salvelinus sp. IW2-2015 (Arctic char) (Eukaryotes > Animals > Fishes > other Teleostei)
Derived from the reference map by orthology, which does not show that the pathway is active here.

Reaction sequence 1:
(1) L-Methionine => S-Adenosyl-L-methionine. Orthophosphate + Diphosphate + S-Adenosyl-L-methionine <=> ATP + L-Methionine + H2O (R00177, EC 2.5.1.6). Catalysed by S-adenosylmethionine synthetase: mat2b (111950779), 111952013, 111957621, 111961505, mat2aa (111964114), 111974713, 111978649, mat2al (111980661).
(2) S-Adenosyl-L-methionine => S-Adenosyl-L-homocysteine. S-Adenosyl-L-methionine + DNA cytosine <=> S-Adenosyl-L-homocysteine + 5-Methylcytosine in DNA (R04858, EC 2.1.1.37). Catalysed by DNA (cytosine-5)-methyltransferase 1: 111979932, 112071159, 112081327; DNA (cytosine-5)-methyltransferase 3: 111963070, dnmt3ab (112068054); DNA (cytosine-5)-methyltransferase 3B: 111966648, 111976522, 111976947, 111977253.
(3) S-Adenosyl-L-homocysteine => L-Homocysteine. S-Adenosyl-L-homocysteine + H2O <=> Adenosine + L-Homocysteine (R00192, EC 3.13.2.1). Catalysed by adenosylhomocysteinase: 111950594, ahcyl2 (111951412), 111952100, ahcy (111961589), 111967143, 111969664, 111970066, ahcyl1 (111977154).
(4) L-Serine + L-Homocysteine => L-Cystathionine. L-Serine + L-Homocysteine <=> L-Cystathionine + H2O (R01290, EC 4.2.1.22). Catalysed by cystathionine beta-synthase: 111959713, 111979408.

Reaction sequence 2 (genes listed for only part of it):
(1) L-Methionine => S-Adenosyl-L-methionine. Reaction R00177 (mat2b, 111952013, 111957621, 111961505, mat2aa, 111974713, 111978649, mat2al), as in step 1 of reaction sequence 1.
(2) S-Adenosyl-L-methionine => S-Adenosylmethioninamine. S-Adenosyl-L-methionine + H+ <=> S-Adenosylmethioninamine + CO2 (R00178, EC 4.1.1.50). Catalysed by S-adenosylmethionine decarboxylase: 111954595, 112068183.
(3) S-Adenosylmethioninamine => 5'-Methylthioadenosine. S-Adenosylmethioninamine + Putrescine <=> 5'-Methylthioadenosine + Spermidine (R01920, EC 2.5.1.16). Catalysed by spermidine synthase: srm (111966479).
(4) 5'-Methylthioadenosine => 5-Methylthio-D-ribose. Reaction R01401. No gene is listed for this step.
(5) 5-Methylthio-D-ribose => S-Methyl-5-thio-D-ribose 1-phosphate. Reaction R04143. No gene is listed for this step.
Alternative to steps 4-5: 5'-Methylthioadenosine => S-Methyl-5-thio-D-ribose 1-phosphate. 5'-Methylthioadenosine + Orthophosphate <=> Adenine + S-Methyl-5-thio-D-ribose 1-phosphate (R01402, EC 2.4.2.28). Catalysed by 5'-methylthioadenosine phosphorylase: 111973593, 112076257, 112078011; purine-nucleoside/S-methyl-5'-thioadenosine phosphorylase / adenosine deaminase: lacc1 (111978094).
(6) S-Methyl-5-thio-D-ribose 1-phosphate => S-Methyl-5-thio-D-ribulose 1-phosphate. Reaction R04420. No gene is listed for this step.
(7) S-Methyl-5-thio-D-ribulose 1-phosphate => 2,3-Diketo-5-methylthiopentyl-1-phosphate. S-Methyl-5-thio-D-ribulose 1-phosphate <=> 2,3-Diketo-5-methylthiopentyl-1-phosphate + H2O (R07392, EC 4.2.1.109). Catalysed by methylthioribulose-1-phosphate dehydratase: apip (112079261).
(8) 2,3-Diketo-5-methylthiopentyl-1-phosphate => 2-Hydroxy-3-keto-5-methylthiopentenyl-1-phosphate. Reaction R07393. No gene is listed for this step.
(9) 2-Hydroxy-3-keto-5-methylthiopentenyl-1-phosphate => 1,2-Dihydroxy-5-(methylthio)pent-1-en-3-one. Reaction R07394. No gene is listed for this step.
Alternative to steps 8-9: 2,3-Diketo-5-methylthiopentyl-1-phosphate => 1,2-Dihydroxy-5-(methylthio)pent-1-en-3-one. 2,3-Diketo-5-methylthiopentyl-1-phosphate + H2O <=> 1,2-Dihydroxy-5-(methylthio)pent-1-en-3-one + Orthophosphate (R07395, EC 3.1.3.77). Catalysed by enolase-phosphatase E1: 111961343, enoph1 (111980617).
(10) 1,2-Dihydroxy-5-(methylthio)pent-1-en-3-one => 4-Methylthio-2-oxobutanoic acid. 1,2-Dihydroxy-5-(methylthio)pent-1-en-3-one + Oxygen <=> 4-Methylthio-2-oxobutanoic acid + Formate (R07364, EC 1.13.11.54). Catalysed by 1,2-dihydroxy-3-keto-5-methylthiopentene dioxygenase: adi1 (111963141).
(11) 4-Methylthio-2-oxobutanoic acid => L-Methionine. 4-Methylthio-2-oxobutanoic acid + L-Glutamate <=> L-Methionine + 2-Oxoglutarate (R07396, EC 2.6.1.5). Catalysed by tyrosine aminotransferase: tat (111952487), 111962314.

Further reactions:
L-Cystathionine => L-Homocysteine. L-Cystathionine + H2O <=> L-Homocysteine + Ammonia + Pyruvate (R01286, EC 4.4.1.13). Catalysed by kynurenine---oxoglutarate transaminase / cysteine-S-conjugate beta-lyase / glutamine---phenylpyruvate transaminase: kyat1 (111961864), kyat3 (112071986).
L-Cystathionine <=> L-Cysteine. L-Cystathionine + H2O <=> L-Cysteine + Ammonia + 2-Oxobutanoate (R01001, EC 4.4.1.1). Catalysed by cystathionine gamma-lyase: 111952371, 111975559.
4-Methylthio-2-oxobutanoic acid => L-Methionine. L-Methionine + H2O + Oxygen <=> 4-Methylthio-2-oxobutanoic acid + Ammonia + Hydrogen peroxide (R00648, EC 1.4.3.2). Catalysed by L-amino-acid oxidase: 111949891, 111959920, 111962163.
S-Adenosyl-L-methionine => S-Adenosyl-L-homocysteine. S-Adenosyl-L-methionine + Glycine <=> S-Adenosyl-L-homocysteine + Sarcosine (R00367, EC 2.1.1.20). Catalysed by glycine N-methyltransferase: gnmt (111969168).
S-Adenosylmethioninamine => 5'-Methylthioadenosine. S-Adenosylmethioninamine + Spermidine <=> 5'-Methylthioadenosine + Spermine (R02869, EC 2.5.1.22). Catalysed by spermine synthase: sms (111950654), 111964261.
1,2-Dihydroxy-5-(methylthio)pent-1-en-3-one => 3-(Methylthio)propanoate. 1,2-Dihydroxy-5-(methylthio)pent-1-en-3-one + Oxygen <=> 3-(Methylthio)propanoate + Formate + CO (R07363, EC 1.13.11.53). Catalysed by 1,2-dihydroxy-3-keto-5-methylthiopentene dioxygenase: adi1.
L-Homocysteine => L-Methionine. Betaine + L-Homocysteine <=> N,N-Dimethylglycine + L-Methionine (R02821, EC 2.1.1.5). Catalysed by betaine-homocysteine S-methyltransferase: 111961763, 111963903.
L-Homocysteine => L-Methionine. S-Methyl-L-methionine + L-Homocysteine <=> 2 L-Methionine (R11063, EC 2.1.1.10). Catalysed by homocysteine S-methyltransferase: zgc:172121 (112074173).
2-Oxobutanoate <=> (S)-2-Aminobutanoate. (S)-2-Aminobutanoate + 2-Oxoglutarate <=> 2-Oxobutanoate + L-Glutamate (R10991, EC 2.6.1.42). Catalysed by branched-chain amino acid aminotransferase: 111951300, bcat2 (111980715), 111980716, 111981083.
(S)-2-Aminobutanoate => gamma-L-Glutamyl-L-2-aminobutyrate. ATP + L-Glutamate + (S)-2-Aminobutanoate <=> ADP + Orthophosphate + gamma-L-Glutamyl-L-2-aminobutyrate (R10993, EC 6.3.2.2). Catalysed by glutamate---cysteine ligase catalytic subunit: gclc (111968105), 111978043; glutamate---cysteine ligase regulatory subunit: 111972193, 111975829.
gamma-L-Glutamyl-L-2-aminobutyrate => Ophthalmate. ATP + gamma-L-Glutamyl-L-2-aminobutyrate + Glycine <=> ADP + Orthophosphate + Ophthalmate (R10994, EC 6.3.2.3). Catalysed by glutathione synthase: gss (111966463).
2-Oxobutanoate <=> (S)-2-Aminobutanoate. L-Alanine + 2-Oxobutanoate <=> Pyruvate + (S)-2-Aminobutanoate (R10992, EC 2.6.1.44). Catalysed by alanine-glyoxylate transaminase / (R)-3-amino-2-methylpropionate-pyruvate transaminase: agxt2 (111980518).
L-Cysteine <=> Pyruvate. L-Cysteine + H2O <=> Hydrogen sulfide + Pyruvate + Ammonia (R00782, EC 4.4.1.1, 4.4.1.13). Catalysed by kynurenine---oxoglutarate transaminase / cysteine-S-conjugate beta-lyase / glutamine---phenylpyruvate transaminase: kyat1, kyat3; cystathionine gamma-lyase: 111952371, 111975559.
L-Cysteine => 3-Sulfino-L-alanine. L-Cysteine + Oxygen <=> 3-Sulfino-L-alanine (R00893, EC 1.13.11.20). Catalysed by cysteine dioxygenase: cdo1 (111957662), 111975180.
3-Sulfino-L-alanine => 3-Sulfinylpyruvate. 3-Sulfino-L-alanine + 2-Oxoglutarate <=> 3-Sulfinylpyruvate + L-Glutamate (R02619, EC 2.6.1.1). Catalysed by aspartate aminotransferase, cytoplasmic: got1l1 (111957496), got1 (111978120), 112072820, 112079175; aspartate aminotransferase, mitochondrial: 111952576, 111962380, 111969421, 111974112.
Mercaptopyruvate => 3-Mercaptolactate. 3-Mercaptolactate + NAD+ <=> Mercaptopyruvate + NADH + H+ (R03104, EC 1.1.1.27). Catalysed by L-lactate dehydrogenase: 111951089, 111951474, 111952846, ldhbb (111952996), ldha (111961979).
Mercaptopyruvate => Pyruvate. Mercaptopyruvate + Thioredoxin <=> Hydrogen sulfide + Pyruvate + Thioredoxin disulfide (R03105, EC 2.8.1.2). Catalysed by thiosulfate/3-mercaptopyruvate sulfurtransferase: mpst (111981599).
L-Cysteine <=> Mercaptopyruvate. L-Cysteine + 2-Oxoglutarate <=> Mercaptopyruvate + Glutamate (R00896, EC 2.6.1.1). Catalysed by aspartate aminotransferase, cytoplasmic: got1l1, got1, 112072820, 112079175; aspartate aminotransferase, mitochondrial: 111952576, 111962380, 111969421, 111974112.
L-Cysteate <=> 3-Sulfopyruvate. L-Cysteate + 2-Oxoglutarate <=> 3-Sulfopyruvate + L-Glutamate (R02433, EC 2.6.1.1). Catalysed by aspartate aminotransferase, cytoplasmic: got1l1, got1, 112072820, 112079175; aspartate aminotransferase, mitochondrial: 111952576, 111962380, 111969421, 111974112.
L-Cystine => Thiocysteine. L-Cystine + H2O <=> Pyruvate + Ammonia + Thiocysteine (R02408, EC 4.4.1.1, 4.4.1.13). Catalysed by kynurenine---oxoglutarate transaminase / cysteine-S-conjugate beta-lyase / glutamine---phenylpyruvate transaminase: kyat1, kyat3; cystathionine gamma-lyase: 111952371, 111975559.
L-Serine => Dehydroalanine. L-Serine <=> Dehydroalanine + H2O (R00590, EC 4.3.1.17). Catalysed by L-serine/L-threonine ammonia-lyase: 111957459, sdsl (111968541), 111974151.
O-Phospho-L-serine <=> 3-Phosphonooxypyruvate. O-Phospho-L-serine + 2-Oxoglutarate <=> 3-Phosphonooxypyruvate + L-Glutamate (R04173, EC 2.6.1.52). Catalysed by phosphoserine aminotransferase: psat1 (112071973).
3-Phosphonooxypyruvate <=> 3-Phospho-D-glycerate. 3-Phospho-D-glycerate + NAD+ <=> 3-Phosphonooxypyruvate + NADH + H+ (R01513, EC 1.1.1.95). Catalysed by D-3-phosphoglycerate dehydrogenase / 2-oxoglutarate reductase: phgdh (111959716), 111974903.
(2R)-3-Sulfolactate <=> 3-Sulfopyruvate. (2R)-3-Sulfolactate + NAD+ <=> 3-Sulfopyruvate + NADH + H+ (R07136, EC 1.1.1.37). Catalysed by malate dehydrogenase: mdh1aa (111959442), 112076948; malate dehydrogenase: 111950629, 111981395.

Compounds on the reference map, across all species:
S-Adenosyl-L-methionine; S-Adenosyl-L-homocysteine; Pyruvate; L-Alanine; L-Aspartate; Glutathione; Sulfate; L-Serine; L-Methionine; Sulfite; L-Cysteine; 2-Oxobutanoate; L-Homocysteine; 5'-Methylthioadenosine; 3-Phospho-D-glycerate; L-Homoserine; Hydrogen sulfide; Methanethiol; L-Aspartate 4-semialdehyde; L-Cystine; L-Cysteate; 3-Sulfino-L-alanine; D-Cysteine; Mercaptopyruvate; O-Acetyl-L-serine; O-Phospho-L-serine; O-Acetyl-L-homoserine; O-Phospho-L-homoserine; O-Succinyl-L-homoserine; S-Adenosylmethioninamine; 4-Methylthio-2-oxobutanoic acid; 1-Aminocyclopropane-1-carboxylate; L-Homocystine; Thiocysteine; Dehydroalanine; L-Cystathionine; (S)-2-Aminobutanoate; L-Methionine S-oxide; 4-Phospho-L-aspartate; 5-Methylthio-D-ribose; N-Formylmethionine; 3-Phosphonooxypyruvate; S-Inosyl-L-homocysteine; S-Ribosyl-L-homocysteine; S-Methyl-5-thio-D-ribose 1-phosphate; S-Methyl-5-thio-D-ribulose 1-phosphate; Nicotianamine; Aminoacyl-L-methionine; S-Glutathionyl-L-cysteine; 3-Sulfinylpyruvate; 3-Sulfopyruvate; 3-Mercaptolactate; S-Sulfo-L-cysteine; Ethylene; 3-(Methylthio)propanoate; Sulfur dioxide; 1-Deoxy-D-xylulose 5-phosphate; HSO3-; (S)-3-Sulfolactate; (2R)-3-Sulfolactate; 1,2-Dihydroxy-5-(methylthio)pent-1-en-3-one; 2,3-Diketo-5-methylthiopentyl-1-phosphate; 2-Hydroxy-3-keto-5-methylthiopentenyl-1-phosphate; N-Acyl-L-homoserine lactone; 5'-S-Methyl-5'-thioinosine; gamma-L-Glutamyl-L-2-aminobutyrate; Ophthalmate; S-Methyl-1-thio-D-xylulose 5-phosphate

The pathway described above: Cysteine and methionine metabolism - Salvelinus sp. IW2-2015 (Arctic char)
KEGG pathway salp00270
Class: Metabolism > Amino acid metabolism

Cysteine and methionine are sulfur-containing amino acids. Cysteine is synthesized from serine through different pathways in different organism groups. In bacteria and plants, cysteine is converted from serine (via acetylserine) by transfer of hydrogen sulfide. In animals, methionine-derived homocysteine is used as sulfur source and its condensation product with serine (cystathionine) is converted to cysteine. Cysteine is metabolized to pyruvate in multiple routes. Methionine is an essential amino acid, which animals cannot synthesize. In bacteria and plants, methionine is synthesized from aspartate. S-Adenosylmethionine (SAM), synthesized from methionine and ATP, is a methyl group donor in many important transfer reactions including DNA methylation for regulation of gene expression. SAM may also be used to regenerate methionine in the methionine salvage pathway.

Modules complete in this genome:
Methionine degradation (M00035)
Cysteine biosynthesis, homocysteine + serine => cysteine (M00338)

Related pathways:
Glycolysis / Gluconeogenesis; Alanine, aspartate and glutamate metabolism; Glycine, serine and threonine metabolism; Valine, leucine and isoleucine biosynthesis; Taurine and hypotaurine metabolism; Glutathione metabolism; Pyruvate metabolism; Propanoate metabolism; Pantothenate and CoA biosynthesis; Terpenoid backbone biosynthesis; Sulfur metabolism
